Organism: Zymoseptoria brevis. Proteins placed by automatic annotation (unreviewed entries).

Sub-pathway: acetoacetate from (S)-3-hydroxy-3-methylglutaryl-CoA
Step 1 of 1: hydroxymethylglutaryl-CoA lyase (EC 4.1.3.4). Genes: TI39_contig5820g00006 (A0A0F4G686), TI39_contig633g00001 (A0A0F4GH98)
  (3S)-3-hydroxy-3-methylglutaryl-CoA = acetoacetate + acetyl-CoA [RHEA:24404]

Pathway: (S)-3-hydroxy-3-methylglutaryl-CoA degradation (metabolic intermediate metabolism) in Zymoseptoria brevis.
